# Protein modification > acetylation > NatC N-terminal acetylase complex

Organism: Chara braunii
Source: MapMan bin assignment (PLAZA 5.0)

Protein modification > acetylation > NatC N-terminal acetylase complex > catalytic component NAA30 (1):
CBR_g48357

Protein modification > acetylation > NatC N-terminal acetylase complex > auxiliary component NAA35 (1):
CBR_g29413

Identifier: 18.2.3
Parent bin: Protein modification > acetylation
Child terms with annotated genes: Protein modification > acetylation > NatC N-terminal acetylase complex > catalytic component NAA30 (1); Protein modification > acetylation > NatC N-terminal acetylase complex > auxiliary component NAA35 (1)
